One subsystem of EMBL GEMs Gemella asaccharolytica KA00071, a genome-scale metabolic model of Gemella asaccharolytica KA00071: 11 reactions and 3 genes.
The model file names no subsystems; reactions are grouped by the subsystem or pathway that their identifiers have in BiGG, VMH, KEGG or MetaCyc, so a group may be only a fragment of its pathway.

1. Chloride transport out via proton antiport (2:1) (periplasm)
   H+ [cytosol] + 2 Chloride [periplasm] -> 2 Chloride [cytosol] + H+ [periplasm]
   Genes: WP_066128509.1

2. Hydrogen sulfide oxidation
   Hydrogen sulfide + 2 O2 -> 2 H+ + Sulfate  (cytosol)

3. Potassium transport in via proton symport (periplasm)
   H+ [periplasm] + Potassium [periplasm] -> H+ [cytosol] + Potassium [cytosol]
   Genes: WP_066128382.1

4. Magnesium (Mg+2) transport in/out via proton antiport (periplasm)
   2 H+ [cytosol] + Magnesium [periplasm] <-> Magnesium [cytosol] + 2 H+ [periplasm]

5. Magnesium (Mg+2) ABC transporter (ubtake, periplasm), EC 3.6.3.2
   ATP [cytosol] + H2O [cytosol] + Magnesium [periplasm] -> ADP [cytosol] + H+ [cytosol] + Magnesium [cytosol] + Phosphate [cytosol]
   Genes: WP_066131020.1

6. Sodium proton antiporter (H:NA is 1.5) (periplasm)
   2 Sodium [cytosol] + 3 H+ [periplasm] -> 3 H+ [cytosol] + 2 Sodium [periplasm]

7. Ammonia reversible transport (periplasm)
   Ammonium [periplasm] <-> Ammonium [cytosol]
   Genes: none (spontaneous)

8. NO transport (diffusion)
   Nitric oxide [periplasm] <-> Nitric oxide [cytosol]
   Genes: none (spontaneous)

9. Phosphate reversible transport via symport (periplasm)
   H+ [periplasm] + Phosphate [periplasm] <-> H+ [cytosol] + Phosphate [cytosol]

10. Nickle (Ni+2) transport out via proton antiport (periplasm)
   Nickel [cytosol] + H+ [periplasm] -> H+ [cytosol] + Nickel [periplasm]

11. Nickel transport via ABC system (uptake, periplasm), EC 3.6.3.24
   ATP [cytosol] + H2O [cytosol] + Nickel [periplasm] -> ADP [cytosol] + H+ [cytosol] + Nickel [cytosol] + Phosphate [cytosol]
   Genes: WP_066131020.1

Genes: WP_066128509.1, WP_066128382.1, WP_066131020.1

Subsystem: Inorganic Ion Transport and Metabolism